Terpenoid backbone biosynthesis - Exiguobacterium mexicanum
KEGG pathway emex00900
Organism: Exiguobacterium mexicanum (Prokaryotes > Bacteria > Bacilli > Exiguobacterium)
Derived from the reference map by orthology, which does not show that the pathway is active here.
Only part of this genome's gene assignments is listed here.
Class: Metabolism > Metabolism of terpenoids and polyketides

## C5 isoprenoid biosynthesis, non-mevalonate pathway (module M00096, partly present)
1) D-Glyceraldehyde 3-phosphate + Pyruvate <=> 1-Deoxy-D-xylulose 5-phosphate. Reaction R05636.
2) 1-Deoxy-D-xylulose 5-phosphate => 2-C-Methyl-D-erythritol 4-phosphate. 2-C-Methyl-D-erythritol 4-phosphate + NADP+ <=> 1-Deoxy-D-xylulose 5-phosphate + NADPH + H+ (R05688, EC 1.1.1.267). Catalysed by 1-deoxy-D-xylulose-5-phosphate reductoisomerase: dxr (ACNOIU_09255).
3) 2-C-Methyl-D-erythritol 4-phosphate => 4-(Cytidine 5'-diphospho)-2-C-methyl-D-erythritol. Reaction R05633.
4) 4-(Cytidine 5'-diphospho)-2-C-methyl-D-erythritol => 2-Phospho-4-(cytidine 5'-diphospho)-2-C-methyl-D-erythritol. 4-(Cytidine 5'-diphospho)-2-C-methyl-D-erythritol + ATP <=> 2-Phospho-4-(cytidine 5'-diphospho)-2-C-methyl-D-erythritol + ADP (R05634, EC 2.7.1.148). Catalysed by 4-diphosphocytidyl-2-C-methyl-D-erythritol kinase: ispE (ACNOIU_00325).
5) 2-Phospho-4-(cytidine 5'-diphospho)-2-C-methyl-D-erythritol => 2-C-Methyl-D-erythritol 2,4-cyclodiphosphate. 2-Phospho-4-(cytidine 5'-diphospho)-2-C-methyl-D-erythritol <=> 2-C-Methyl-D-erythritol 2,4-cyclodiphosphate + CMP (R05637, EC 4.6.1.12). Catalysed by 2-C-methyl-D-erythritol 2,4-cyclodiphosphate synthase: ispF (ACNOIU_00520).
6) 2-C-Methyl-D-erythritol 2,4-cyclodiphosphate => 1-Hydroxy-2-methyl-2-butenyl 4-diphosphate. 2-C-Methyl-D-erythritol 2,4-cyclodiphosphate + 2 Reduced ferredoxin <=> 1-Hydroxy-2-methyl-2-butenyl 4-diphosphate + H2O + 2 Oxidized ferredoxin (R08689, EC 1.17.7.1). Catalysed by (E)-4-hydroxy-3-methylbut-2-enyl-diphosphate synthase: ispG (ACNOIU_05885). Alternatively: 1-Hydroxy-2-methyl-2-butenyl 4-diphosphate + H2O + Oxidized flavodoxin <=> 2-C-Methyl-D-erythritol 2,4-cyclodiphosphate + Reduced flavodoxin (R10859, EC 1.17.7.3). Catalysed by (E)-4-hydroxy-3-methylbut-2-enyl-diphosphate synthase: ispG.
7) 1-Hydroxy-2-methyl-2-butenyl 4-diphosphate => Isopentenyl diphosphate. Reaction R05884.
8) Isopentenyl diphosphate <=> Dimethylallyl diphosphate. Reaction R01123.
